Organism: Daucus carota subsp. Sativus
Source: CarrotCyc enzyme list, placed on PMN pathways by enzyme name (computationally predicted pathway/genome database)

Reaction steps:
1. H2O + β-D-fructose 2,6-bisphosphate => phosphate + β-D-fructofuranose 6-phosphate (EC 3.1.3.46)
   enzyme: fructose-2,6-bisphosphatase, encoded by DCAR_007359, DCAR_002973
   follows step 2
2. β-D-fructofuranose 6-phosphate + ATP => H+ + β-D-fructose 2,6-bisphosphate + ADP (EC 2.7.1.105)
   enzyme: fructose-6P, 2 kinase, encoded by DCAR_007359, DCAR_029446, DCAR_010521

Genes (4): DCAR_007359, DCAR_002973, DCAR_029446, DCAR_010521

This is the pathway fructose 2,6-bisphosphate biosynthesis

Identifier: PWY66-423
Pathway class: Metabolic Regulator Biosynthesis
Evidence in the reference record: computational

Summary (from the reference record of this pathway):
General Background Fructose-2,6-bisphosphate is a potent allosteric regulator with dual simultaneous functions. It is an activator of phosphofructokinase and an inhibitor of fructose-1,6-bisphosphatase, the key rate-limiting enzymes of glycolysis and gluconeogenesis, respectively [PMID 1657152, 8393580, 7574501]. In plants β-D-fructose 2,6-bisphosphate is a key regulator of primary carbohydrate metabolism in photosynthetic tissues [PMID 10899575]. An increased concentration of intracellular β-D-fructose 2,6-bisphosphate increases glycolytic flux, while at low concentrations of the metabolite, there is a net increase in gluconeogenic flux [PMID 12379646]. The metabolic role of β-D-fructose 2,6-bisphosphate has great potential for therapeutic intervention in type II diabetes [PMID 11165514]. About this Pathway Mammals and plants have bifunctional 6-phosphofructo-2-kinase/fructose-2,6-bisphosphatases (PFK/FBPases) that catalyze both the synthesis and degradation of β-D-fructose 2,6-bisphosphate due to two independent catalytic domains in a single polypeptide chain. The kinase domain is localized within the amino-terminal part of the enzyme, and the bisphosphatase domain is in the carboxy-terminal region [PMID 16839880].TIGAR, a novel p53-inducible protein, only catalyzes the dephosphorylation of β-D-fructose 2,6-bisphosphate. In fungi two different enzymes catalyze the two functions. It has been suggested that the primary role of the enzyme is protection against oxidative stress [PMID 16839880]. It increases flux through gluconeogenesis, which increases the isomerization of β-D-fructofuranose 6-phosphate to D-glucopyranose 6-phosphate. The latter metabolite is diverted into the pentose phosphate pathway resulting in the generation of NADPH required for glutathione-peroxide redox reactions and glutathione-glutaredoxin redox reactions and production of glutathione, an important anti-oxidant.
